# L484_005785 targets (part 1 of 3)

Organism: Morus notabilis
Source: PlantRegMap
Method: promoter scan with the factor's binding motif, no further support

Genes with the motif in their promoter (5240):
60S, Aconitate, Autophagy-related, Beta-glucosidase, Bifunctional, CDPK-related, CTD, Cytochrome, Disease, Exocyst, F-box-like/WD, F-box/kelch-repeat, GDSL, Heparanase-like, HIPL1, L484_000012, L484_000034, L484_000070, L484_000077, L484_000078, L484_000097, L484_000120, L484_000131, L484_000138, L484_000154,
L484_000162, L484_000181, L484_000187, L484_000196, L484_000207, L484_000212, L484_000231, L484_000247, L484_000264, L484_000274, L484_000276, L484_000282, L484_000284, L484_000286, L484_000296, L484_000297, L484_000302, L484_000303, L484_000307, L484_000308, L484_000310, L484_000320, L484_000324, L484_000329, L484_000337,
L484_000351, L484_000352, L484_000358, L484_000360, L484_000366, L484_000369, L484_000378, L484_000393, L484_000398, L484_000406, L484_000411, L484_000412, L484_000416, L484_000420, L484_000429, L484_000458, L484_000475, L484_000487, L484_000489, L484_000493, L484_000495, L484_000509, L484_000525, L484_000548, L484_000558,
L484_000562, L484_000570, L484_000574, L484_000576, L484_000592, L484_000597, L484_000607, L484_000617, L484_000622, L484_000625, L484_000628, L484_000632, L484_000635, L484_000639, L484_000662, L484_000672, L484_000682, L484_000704, L484_000707, L484_000710, L484_000726, L484_000736, L484_000739, L484_000744, L484_000752,
L484_000755, L484_000762, L484_000769, L484_000770, L484_000781, L484_000792, L484_000801, L484_000805, L484_000808, L484_000809, L484_000810, L484_000827, L484_000829, L484_000869, L484_000871, L484_000880, L484_000881, L484_000885, L484_000889, L484_000890, L484_000891, L484_000897, L484_000902, L484_000904, L484_000909,
L484_000911, L484_000915, L484_000925, L484_000933, L484_000944, L484_000946, L484_000947, L484_000956, L484_000957, L484_000959, L484_000961, L484_000968, L484_000987, L484_000992, L484_000994, L484_000995, L484_001018, L484_001023, L484_001024, L484_001030, L484_001032, L484_001034, L484_001038, L484_001041, L484_001045,
L484_001048, L484_001052, L484_001053, L484_001055, L484_001059, L484_001072, L484_001073, L484_001074, L484_001075, L484_001076, L484_001077, L484_001083, L484_001086, L484_001092, L484_001098, L484_001106, L484_001107, L484_001109, L484_001111, L484_001112, L484_001113, L484_001115, L484_001117, L484_001139, L484_001140,
L484_001147, L484_001150, L484_001155, L484_001159, L484_001168, L484_001172, L484_001184, L484_001186, L484_001188, L484_001196, L484_001199, L484_001202, L484_001209, L484_001212, L484_001213, L484_001220, L484_001223, L484_001231, L484_001266, L484_001267, L484_001271, L484_001272, L484_001299, L484_001300, L484_001301,
L484_001303, L484_001327, L484_001332, L484_001333, L484_001335, L484_001340, L484_001345, L484_001347, L484_001356, L484_001359, L484_001364, L484_001372, L484_001377, L484_001378, L484_001384, L484_001395, L484_001399, L484_001401, L484_001408, L484_001422, L484_001447, L484_001482, L484_001491, L484_001492, L484_001517,
L484_001521, L484_001532, L484_001536, L484_001564, L484_001570, L484_001578, L484_001579, L484_001582, L484_001602, L484_001604, L484_001624, L484_001629, L484_001634, L484_001643, L484_001646, L484_001647, L484_001654, L484_001655, L484_001663, L484_001669, L484_001671, L484_001672, L484_001690, L484_001693, L484_001704,
L484_001706, L484_001710, L484_001711, L484_001722, L484_001724, L484_001733, L484_001734, L484_001736, L484_001739, L484_001741, L484_001748, L484_001751, L484_001758, L484_001761, L484_001762, L484_001764, L484_001767, L484_001770, L484_001779, L484_001787, L484_001795, L484_001806, L484_001810, L484_001824, L484_001827,
L484_001835, L484_001838, L484_001841, L484_001843, L484_001845, L484_001855, L484_001861, L484_001864, L484_001866, L484_001867, L484_001873, L484_001877, L484_001878, L484_001880, L484_001883, L484_001890, L484_001893, L484_001897, L484_001909, L484_001917, L484_001919, L484_001922, L484_001923, L484_001941, L484_001949,
L484_001975, L484_001976, L484_001979, L484_001980, L484_001988, L484_001994, L484_001995, L484_001996, L484_001998, L484_002004, L484_002010, L484_002012, L484_002023, L484_002025, L484_002035, L484_002045, L484_002048, L484_002049, L484_002050, L484_002061, L484_002063, L484_002067, L484_002072, L484_002073, L484_002074,
L484_002079, L484_002089, L484_002091, L484_002097, L484_002110, L484_002117, L484_002130, L484_002140, L484_002148, L484_002172, L484_002192, L484_002209, L484_002210, L484_002211, L484_002212, L484_002221, L484_002224, L484_002233, L484_002235, L484_002238, L484_002243, L484_002257, L484_002262, L484_002264, L484_002265,
L484_002279, L484_002282, L484_002284, L484_002293, L484_002296, L484_002300, L484_002307, L484_002311, L484_002313, L484_002315, L484_002319, L484_002324, L484_002330, L484_002331, L484_002344, L484_002380, L484_002381, L484_002383, L484_002386, L484_002390, L484_002398, L484_002401, L484_002404, L484_002412, L484_002418,
L484_002423, L484_002426, L484_002428, L484_002431, L484_002440, L484_002455, L484_002466, L484_002467, L484_002468, L484_002472, L484_002473, L484_002474, L484_002475, L484_002479, L484_002485, L484_002495, L484_002496, L484_002497, L484_002499, L484_002500, L484_002502, L484_002503, L484_002506, L484_002507, L484_002530,
L484_002531, L484_002536, L484_002539, L484_002561, L484_002571, L484_002572, L484_002576, L484_002577, L484_002578, L484_002586, L484_002587, L484_002589, L484_002590, L484_002592, L484_002598, L484_002603, L484_002611, L484_002614, L484_002617, L484_002619, L484_002624, L484_002628, L484_002633, L484_002635, L484_002639,
L484_002650, L484_002657, L484_002663, L484_002674, L484_002676, L484_002677, L484_002680, L484_002685, L484_002687, L484_002688, L484_002689, L484_002690, L484_002692, L484_002703, L484_002704, L484_002714, L484_002728, L484_002730, L484_002734, L484_002755, L484_002758, L484_002760, L484_002769, L484_002773, L484_002774,
L484_002777, L484_002778, L484_002781, L484_002782, L484_002784, L484_002790, L484_002791, L484_002794, L484_002798, L484_002814, L484_002818, L484_002827, L484_002828, L484_002830, L484_002832, L484_002834, L484_002835, L484_002837, L484_002840, L484_002842, L484_002843, L484_002848, L484_002852, L484_002855, L484_002863,
L484_002865, L484_002873, L484_002876, L484_002882, L484_002888, L484_002890, L484_002891, L484_002896, L484_002900, L484_002901, L484_002910, L484_002917, L484_002920, L484_002923, L484_002930, L484_002933, L484_002934, L484_002935, L484_002936, L484_002939, L484_002943, L484_002954, L484_002974, L484_002978, L484_002986,
L484_002987, L484_002997, L484_003001, L484_003012, L484_003029, L484_003031, L484_003039, L484_003045, L484_003047, L484_003049, L484_003051, L484_003053, L484_003061, L484_003066, L484_003069, L484_003071, L484_003072, L484_003089, L484_003091, L484_003120, L484_003126, L484_003130, L484_003145, L484_003146, L484_003154,
L484_003155, L484_003158, L484_003160, L484_003167, L484_003173, L484_003178, L484_003182, L484_003184, L484_003197, L484_003198, L484_003202, L484_003203, L484_003207, L484_003211, L484_003216, L484_003221, L484_003222, L484_003223, L484_003231, L484_003234, L484_003236, L484_003240, L484_003241, L484_003242, L484_003252,
L484_003254, L484_003267, L484_003287, L484_003288, L484_003291, L484_003295, L484_003299, L484_003300, L484_003317, L484_003319, L484_003321, L484_003336, L484_003350, L484_003355, L484_003360, L484_003362, L484_003365, L484_003367, L484_003369, L484_003377, L484_003385, L484_003387, L484_003389, L484_003393, L484_003396,
L484_003399, L484_003410, L484_003411, L484_003413, L484_003415, L484_003420, L484_003425, L484_003433, L484_003436, L484_003447, L484_003451, L484_003454, L484_003455, L484_003456, L484_003457, L484_003460, L484_003462, L484_003463, L484_003466, L484_003473, L484_003484, L484_003488, L484_003489, L484_003491, L484_003495,
L484_003497, L484_003500, L484_003504, L484_003507, L484_003510, L484_003511, L484_003515, L484_003525, L484_003527, L484_003528, L484_003540, L484_003543, L484_003546, L484_003552, L484_003558, L484_003571, L484_003589, L484_003595, L484_003605, L484_003620, L484_003624, L484_003626, L484_003632, L484_003641, L484_003644,
L484_003645, L484_003646, L484_003660, L484_003665, L484_003668, L484_003670, L484_003675, L484_003678, L484_003681, L484_003682, L484_003685, L484_003689, L484_003708, L484_003709, L484_003716, L484_003728, L484_003729, L484_003734, L484_003739, L484_003743, L484_003744, L484_003745, L484_003747, L484_003749, L484_003767,
L484_003768, L484_003777, L484_003778, L484_003779, L484_003782, L484_003786, L484_003787, L484_003791, L484_003801, L484_003804, L484_003818, L484_003820, L484_003824, L484_003830, L484_003841, L484_003845, L484_003855, L484_003862, L484_003867, L484_003877, L484_003880, L484_003882, L484_003886, L484_003888, L484_003889,
L484_003891, L484_003892, L484_003903, L484_003911, L484_003915, L484_003916, L484_003920, L484_003927, L484_003929, L484_003930, L484_003931, L484_003933, L484_003934, L484_003941, L484_003943, L484_003944, L484_003946, L484_003950, L484_003957, L484_003972, L484_003973, L484_003974, L484_003978, L484_003981, L484_003986,
L484_003991, L484_003998, L484_004000, L484_004002, L484_004003, L484_004004, L484_004016, L484_004026, L484_004030, L484_004032, L484_004041, L484_004043, L484_004045, L484_004046, L484_004053, L484_004058, L484_004067, L484_004073, L484_004087, L484_004092, L484_004094, L484_004099, L484_004104, L484_004110, L484_004130,
L484_004160, L484_004178, L484_004191, L484_004195, L484_004196, L484_004202, L484_004209, L484_004212, L484_004215, L484_004218, L484_004225, L484_004230, L484_004233, L484_004241, L484_004250, L484_004252, L484_004253, L484_004263, L484_004265, L484_004268, L484_004269, L484_004279, L484_004284, L484_004287, L484_004288,
L484_004295, L484_004296, L484_004299, L484_004301, L484_004302, L484_004306, L484_004307, L484_004311, L484_004315, L484_004322, L484_004330, L484_004336, L484_004340, L484_004347, L484_004360, L484_004362, L484_004363, L484_004364, L484_004365, L484_004368, L484_004377, L484_004387, L484_004389, L484_004398, L484_004422,
L484_004423, L484_004440, L484_004449, L484_004457, L484_004461, L484_004465, L484_004467, L484_004476, L484_004477, L484_004480, L484_004497, L484_004505, L484_004506, L484_004524, L484_004531, L484_004538, L484_004556, L484_004561, L484_004563, L484_004567, L484_004571, L484_004576, L484_004577, L484_004584, L484_004589,
L484_004591, L484_004594, L484_004603, L484_004611, L484_004616, L484_004621, L484_004625, L484_004626, L484_004627, L484_004655, L484_004661, L484_004665, L484_004669, L484_004671, L484_004679, L484_004684, L484_004691, L484_004694, L484_004698, L484_004699, L484_004700, L484_004701, L484_004702, L484_004703, L484_004705,
L484_004707, L484_004710, L484_004711, L484_004714, L484_004715, L484_004720, L484_004742, L484_004745, L484_004746, L484_004748, L484_004750, L484_004752, L484_004760, L484_004765, L484_004767, L484_004772, L484_004778, L484_004779, L484_004782, L484_004785, L484_004790, L484_004807, L484_004816, L484_004819, L484_004821,
L484_004844, L484_004845, L484_004846, L484_004849, L484_004850, L484_004852, L484_004854, L484_004857, L484_004870, L484_004884, L484_004887, L484_004892, L484_004899, L484_004900, L484_004910, L484_004933, L484_004942, L484_004943, L484_004947, L484_004950, L484_004951, L484_004955, L484_004959, L484_004962, L484_004964,
L484_004965, L484_004968, L484_004969, L484_004977, L484_004987, L484_004996, L484_005000, L484_005015, L484_005019, L484_005022, L484_005026, L484_005029, L484_005040, L484_005051, L484_005056, L484_005059, L484_005063, L484_005064, L484_005066, L484_005068, L484_005078, L484_005079, L484_005089, L484_005110, L484_005113,
L484_005127, L484_005128, L484_005130, L484_005133, L484_005138, L484_005142, L484_005148, L484_005152, L484_005154, L484_005163, L484_005164, L484_005170, L484_005178, L484_005179, L484_005180, L484_005185, L484_005187, L484_005190, L484_005191, L484_005193, L484_005203, L484_005210, L484_005211, L484_005214, L484_005216,
L484_005220, L484_005221, L484_005231, L484_005237, L484_005238, L484_005244, L484_005246, L484_005258, L484_005260, L484_005264, L484_005265, L484_005269, L484_005271, L484_005274, L484_005276, L484_005282, L484_005283, L484_005287, L484_005288, L484_005294, L484_005296, L484_005309, L484_005311, L484_005318, L484_005322,
L484_005325, L484_005335, L484_005344, L484_005346, L484_005350, L484_005355, L484_005359, L484_005371, L484_005377, L484_005382, L484_005393, L484_005398, L484_005400, L484_005405, L484_005411, L484_005415, L484_005418, L484_005419, L484_005429, L484_005431, L484_005432, L484_005435, L484_005436, L484_005440, L484_005441,
L484_005445, L484_005446, L484_005459, L484_005460, L484_005470, L484_005475, L484_005477, L484_005478, L484_005479, L484_005487, L484_005490, L484_005492, L484_005495, L484_005520, L484_005524, L484_005529, L484_005537, L484_005546, L484_005547, L484_005561, L484_005563, L484_005564, L484_005565, L484_005566, L484_005571,
L484_005574, L484_005576, L484_005590, L484_005591, L484_005592, L484_005595, L484_005601, L484_005621, L484_005633, L484_005637, L484_005649, L484_005651, L484_005657, L484_005663, L484_005664, L484_005666, L484_005668, L484_005673, L484_005682, L484_005685, L484_005692, L484_005704, L484_005711, L484_005719, L484_005728,
L484_005729, L484_005731, L484_005736, L484_005740, L484_005746, L484_005776, L484_005780, L484_005789, L484_005795, L484_005800, L484_005805, L484_005808, L484_005815, L484_005822, L484_005830, L484_005839, L484_005853, L484_005856, L484_005866, L484_005873, L484_005886, L484_005897, L484_005900, L484_005909, L484_005919,
L484_005920, L484_005931, L484_005936, L484_005939, L484_005940, L484_005959, L484_005963, L484_005986, L484_005988, L484_005995, L484_006003, L484_006011, L484_006056, L484_006057, L484_006058, L484_006066, L484_006069, L484_006070, L484_006079, L484_006091, L484_006092, L484_006094, L484_006100, L484_006117, L484_006120,
L484_006122, L484_006135, L484_006136, L484_006151, L484_006153, L484_006165, L484_006176, L484_006185, L484_006195, L484_006202, L484_006203, L484_006206, L484_006207, L484_006217, L484_006219, L484_006220, L484_006223, L484_006224, L484_006225, L484_006229, L484_006232, L484_006241, L484_006243, L484_006244, L484_006251,
L484_006254, L484_006262, L484_006274, L484_006276, L484_006285, L484_006287, L484_006290, L484_006292, L484_006293, L484_006295, L484_006296, L484_006321, L484_006329, L484_006334, L484_006336, L484_006338, L484_006343, L484_006347, L484_006356, L484_006357, L484_006360, L484_006382, L484_006383, L484_006386, L484_006387,
L484_006390, L484_006392, L484_006394, L484_006417, L484_006419, L484_006424, L484_006426, L484_006434, L484_006438, L484_006444, L484_006456, L484_006463, L484_006485, L484_006491, L484_006506, L484_006511, L484_006512, L484_006515, L484_006520, L484_006524, L484_006526, L484_006527, L484_006528, L484_006530, L484_006543,
L484_006546, L484_006547, L484_006557, L484_006561, L484_006564, L484_006569, L484_006571, L484_006572, L484_006573, L484_006578, L484_006583, L484_006585, L484_006588, L484_006589, L484_006590, L484_006591, L484_006592, L484_006595, L484_006604, L484_006608, L484_006609, L484_006610, L484_006611, L484_006613, L484_006619,
L484_006620, L484_006622, L484_006635, L484_006641, L484_006652, L484_006654, L484_006663, L484_006672, L484_006676, L484_006694, L484_006695, L484_006696, L484_006699, L484_006703, L484_006727, L484_006736, L484_006737, L484_006756, L484_006763, L484_006764, L484_006765, L484_006767, L484_006770, L484_006789, L484_006791,
L484_006805, L484_006808, L484_006811, L484_006812, L484_006819, L484_006822, L484_006836, L484_006841, L484_006844, L484_006853, L484_006855, L484_006856, L484_006859, L484_006867, L484_006870, L484_006881, L484_006888, L484_006891, L484_006899, L484_006903, L484_006904, L484_006910, L484_006911, L484_006918, L484_006935,
L484_006947, L484_006962, L484_006966, L484_006973, L484_006977, L484_006979, L484_006984, L484_006987, L484_006988, L484_006990, L484_006996, L484_006998, L484_007014, L484_007046, L484_007048, L484_007050, L484_007055, L484_007060, L484_007065, L484_007069, L484_007070, L484_007076, L484_007077, L484_007080, L484_007081,
L484_007084, L484_007092, L484_007094, L484_007095, L484_007096, L484_007111, L484_007117, L484_007122, L484_007127, L484_007137, L484_007138, L484_007141, L484_007149, L484_007150, L484_007152, L484_007154, L484_007156, L484_007178, L484_007180, L484_007197, L484_007199, L484_007200, L484_007205, L484_007208, L484_007210,
L484_007215, L484_007218, L484_007224, L484_007240, L484_007244, L484_007246, L484_007255, L484_007262, L484_007271, L484_007274, L484_007276, L484_007290, L484_007291, L484_007293, L484_007301, L484_007303, L484_007304, L484_007305, L484_007308, L484_007310, L484_007318, L484_007327, L484_007333, L484_007337, L484_007338,
L484_007341, L484_007343, L484_007345, L484_007347, L484_007348, L484_007365, L484_007369, L484_007370, L484_007384, L484_007389, L484_007397, L484_007402, L484_007403, L484_007405, L484_007411, L484_007416, L484_007442, L484_007463, L484_007464, L484_007494, L484_007495, L484_007498, L484_007501, L484_007519, L484_007530,
L484_007535, L484_007543, L484_007557, L484_007567, L484_007573, L484_007581, L484_007590, L484_007599, L484_007600, L484_007603, L484_007604, L484_007610, L484_007611, L484_007615, L484_007616, L484_007618, L484_007621, L484_007623, L484_007625, L484_007627, L484_007629, L484_007630, L484_007634, L484_007640, L484_007643,
L484_007652, L484_007661, L484_007664, L484_007667, L484_007670, L484_007681, L484_007690, L484_007697, L484_007701, L484_007708, L484_007719, L484_007724, L484_007738, L484_007740, L484_007746, L484_007747, L484_007748, L484_007754, L484_007772, L484_007781, L484_007785, L484_007789, L484_007794, L484_007802, L484_007806,
L484_007811, L484_007812, L484_007817, L484_007818, L484_007823, L484_007830, L484_007832, L484_007846, L484_007853, L484_007858, L484_007859, L484_007876, L484_007890, L484_007905, L484_007906, L484_007908, L484_007914, L484_007915, L484_007918, L484_007936, L484_007940, L484_007947, L484_007949, L484_007950, L484_007958,
L484_007964, L484_007971, L484_007973, L484_007976, L484_007988, L484_007997, L484_008006, L484_008029, L484_008031, L484_008035, L484_008036, L484_008039, L484_008042, L484_008044, L484_008045, L484_008047, L484_008048, L484_008055, L484_008057, L484_008063, L484_008065, L484_008082, L484_008085, L484_008092, L484_008100,
L484_008102, L484_008104, L484_008106, L484_008111, L484_008115, L484_008120, L484_008121, L484_008125, L484_008143, L484_008158, L484_008160, L484_008169, L484_008174, L484_008176, L484_008177, L484_008178, L484_008190, L484_008192, L484_008193, L484_008194, L484_008195, L484_008198, L484_008207, L484_008213, L484_008218,
L484_008219, L484_008221, L484_008231, L484_008232, L484_008240, L484_008241, L484_008245, L484_008252, L484_008264, L484_008270, L484_008282, L484_008284, L484_008289, L484_008291, L484_008295, L484_008301, L484_008305, L484_008315, L484_008317, L484_008326, L484_008331, L484_008340, L484_008342, L484_008343, L484_008345,
L484_008355, L484_008362, L484_008363, L484_008364, L484_008365, L484_008366, L484_008372, L484_008373, L484_008374, L484_008377, L484_008397, L484_008420, L484_008423, L484_008424, L484_008433, L484_008436, L484_008444, L484_008447, L484_008449, L484_008450, L484_008460, L484_008461, L484_008475, L484_008476, L484_008486,
L484_008488, L484_008490, L484_008498, L484_008501, L484_008504, L484_008511, L484_008514, L484_008516, L484_008518, L484_008519, L484_008520, L484_008521, L484_008527, L484_008529, L484_008533, L484_008539, L484_008541, L484_008542, L484_008543, L484_008544, L484_008551, L484_008554, L484_008557, L484_008563, L484_008566,
L484_008567, L484_008569, L484_008572, L484_008578, L484_008582, L484_008586, L484_008587, L484_008597, L484_008604, L484_008609, L484_008611, L484_008620, L484_008622, L484_008631, L484_008633, L484_008643, L484_008645, L484_008649, L484_008650, L484_008652, L484_008661, L484_008663, L484_008669, L484_008671, L484_008680,
L484_008682, L484_008685, L484_008693, L484_008696, L484_008699, L484_008701, L484_008706, L484_008709, L484_008719, L484_008723, L484_008724, L484_008730, L484_008733, L484_008745, L484_008749, L484_008754, L484_008759, L484_008760, L484_008768, L484_008769, L484_008780, L484_008788, L484_008790, L484_008807, L484_008827,
L484_008832, L484_008839, L484_008841, L484_008843, L484_008851, L484_008852, L484_008859, L484_008863, L484_008865, L484_008866, L484_008874, L484_008880, L484_008908, L484_008915, L484_008917, L484_008937, L484_008944, L484_008946, L484_008965, L484_008989, L484_008996, L484_008998, L484_009000, L484_009001, L484_009011,
L484_009012, L484_009016, L484_009017, L484_009018, L484_009023, L484_009028, L484_009030, L484_009037, L484_009041, L484_009043, L484_009044, L484_009053, L484_009057, L484_009059, L484_009060, L484_009064, L484_009070, L484_009071, L484_009072, L484_009079, L484_009080, L484_009083, L484_009087, L484_009088, L484_009101,
L484_009106, L484_009111, L484_009120, L484_009123, L484_009127, L484_009128, L484_009134, L484_009136, L484_009137, L484_009149, L484_009154, L484_009162, L484_009163, L484_009164, L484_009171, L484_009179, L484_009193, L484_009205, L484_009206, L484_009208, L484_009209, L484_009218, L484_009227, L484_009237, L484_009245,
L484_009250, L484_009255, L484_009256, L484_009261, L484_009276, L484_009279, L484_009295, L484_009297, L484_009300, L484_009305, L484_009311, L484_009326, L484_009327, L484_009328, L484_009344, L484_009349, L484_009354, L484_009358, L484_009363, L484_009368, L484_009377, L484_009386, L484_009387, L484_009390, L484_009398,
L484_009401, L484_009403, L484_009404, L484_009405, L484_009407, L484_009409, L484_009413, L484_009419, L484_009420, L484_009421, L484_009422, L484_009423, L484_009426, L484_009436, L484_009441, L484_009448, L484_009454, L484_009462, L484_009466, L484_009467, L484_009470, L484_009471, L484_009499, L484_009504, L484_009508,
L484_009511, L484_009512, L484_009530, L484_009534, L484_009535, L484_009538, L484_009547, L484_009549, L484_009551, L484_009555, L484_009564, L484_009567, L484_009568, L484_009585, L484_009589, L484_009594, L484_009597, L484_009602, L484_009603, L484_009606, L484_009608, L484_009609, L484_009611, L484_009624, L484_009629,
L484_009630, L484_009631, L484_009633, L484_009638, L484_009641, L484_009647, L484_009652, L484_009660, L484_009663, L484_009674, L484_009675, L484_009678, L484_009683, L484_009689, L484_009695, L484_009699, L484_009705, L484_009712, L484_009715, L484_009727, L484_009735, L484_009736, L484_009737, L484_009739, L484_009745
